Xylan Metabolism in Parapedobacter luteus DSM 22899
Subsystem of EMBL GEMs Parapedobacter luteus DSM 22899, a genome-scale metabolic model of Parapedobacter luteus DSM 22899. It holds 4 reactions and 2 genes.
The model file names no subsystems; reactions are grouped by the subsystem or pathway that their identifiers have in BiGG, VMH, KEGG or MetaCyc, so a group may be only a fragment of its pathway.

1. Alpha-glucuronidase, de-branching xylan (GLCURS1)
   H2O + Xylan (4 backbone units, 1 glcur side chain) <=> D-Glucuronate + Xylotetraose  (cytosol)
   Genes: WP_079716137.1

2. Exo-xylosidase (XYLOS1)
   3 H2O + Xylotetraose <=> 4 D-Xylose  (cytosol)

3. Xylanase (endo-acting) (extracellular) (XYL2e)
   H2O + Xylan (12 backbone units, 3 glcur side chain) => Xylan (4 backbone units, 1 glcur side chain) + Xylan (8 backbone units, 2 glcur side chain)  (extracellular space)
   Genes: WP_079717252.1

4. Xylanase (endo-acting) (extracellular) (XYLe)
   H2O + Xylan (8 backbone units, 2 glcur side chain) => 2 Xylan (4 backbone units, 1 glcur side chain)  (extracellular space)
   Genes: WP_079717252.1

Genes: WP_079716137.1, WP_079717252.1